Glycolysis / Gluconeogenesis - Ralstonia mannitolilytica
KEGG pathway rmn00010
Organism: Ralstonia mannitolilytica (Prokaryotes > Bacteria > Betaproteobacteria > Ralstonia)
Genes are placed on KEGG's reference pathway by orthology. The organism may not use every step.
Only part of this genome's gene assignments is listed here.
Class: Metabolism > Carbohydrate metabolism

Gluconeogenesis, oxaloacetate => fructose-6P (module M00003, complete in this genome):
(1) Oxaloacetate => Phosphoenolpyruvate. GTP + Oxaloacetate <=> GDP + Phosphoenolpyruvate + CO2 (R00431, EC 4.1.1.32). Catalysed by phosphoenolpyruvate carboxykinase (GTP): TK49_03500. Alternatively: ITP + Oxaloacetate <=> IDP + Phosphoenolpyruvate + CO2 (R00726, EC 4.1.1.32). Catalysed by phosphoenolpyruvate carboxykinase (GTP): TK49_03500.
(2) Phosphoenolpyruvate <=> 2-Phospho-D-glycerate. 2-Phospho-D-glycerate <=> Phosphoenolpyruvate + H2O (R00658, EC 4.2.1.11). Catalysed by enolase 1/2/3: eno (TK49_09765).
(3) 2-Phospho-D-glycerate <=> 3-Phospho-D-glycerate (R01518, EC 5.4.2.11). Catalysed by 2,3-bisphosphoglycerate-dependent phosphoglycerate mutase: gpmA (TK49_04800); 2,3-bisphosphoglycerate-dependent phosphoglycerate mutase: TK49_05570.
(4) 3-Phospho-D-glycerate <=> 3-Phospho-D-glyceroyl phosphate. ATP + 3-Phospho-D-glycerate <=> ADP + 3-Phospho-D-glyceroyl phosphate (R01512, EC 2.7.2.3). Catalysed by phosphoglycerate kinase: TK49_06970.
(5) 3-Phospho-D-glyceroyl phosphate <=> D-Glyceraldehyde 3-phosphate. D-Glyceraldehyde 3-phosphate + Orthophosphate + NAD+ <=> 3-Phospho-D-glyceroyl phosphate + NADH + H+ (R01061, EC 1.2.1.12). Catalysed by glyceraldehyde 3-phosphate dehydrogenase (phosphorylating): TK49_06685.
(6) D-Glyceraldehyde 3-phosphate <=> Glycerone phosphate (R01015, EC 5.3.1.1). Catalysed by triosephosphate isomerase (TIM): TK49_13850.
(7) Glycerone phosphate + D-Glyceraldehyde 3-phosphate <=> D-Fructose 1,6-bisphosphate. D-Fructose 1,6-bisphosphate <=> Glycerone phosphate + D-Glyceraldehyde 3-phosphate (R01068, EC 4.1.2.13). Catalysed by fructose-bisphosphate aldolase, class II: TK49_06980.
(8) D-Fructose 1,6-bisphosphate => D-Fructose 6-phosphate. D-Fructose 1,6-bisphosphate + H2O <=> D-Fructose 6-phosphate + Orthophosphate (R00762, EC 3.1.3.11). Catalysed by fructose-1,6-bisphosphatase I: TK49_14080.

Pyruvate oxidation, pyruvate => acetyl-CoA (module M00307, complete in this genome):
(1) Pyruvate + Thiamin diphosphate => 2-(alpha-Hydroxyethyl)thiamine diphosphate. Pyruvate + Thiamin diphosphate <=> 2-(alpha-Hydroxyethyl)thiamine diphosphate + CO2 (R00014, EC 1.2.4.1). Catalysed by pyruvate dehydrogenase E1 component: aceE (TK49_12370).
(2) 2-(alpha-Hydroxyethyl)thiamine diphosphate + Enzyme N6-(lipoyl)lysine <=> [Dihydrolipoyllysine-residue acetyltransferase] S-acetyldihydrolipoyllysine + Thiamin diphosphate (R03270, EC 1.2.4.1). Catalysed by pyruvate dehydrogenase E1 component: aceE.
(3) [Dihydrolipoyllysine-residue acetyltransferase] S-acetyldihydrolipoyllysine <=> Acetyl-CoA + Enzyme N6-(dihydrolipoyl)lysine. Acetyl-CoA + Enzyme N6-(dihydrolipoyl)lysine <=> CoA + [Dihydrolipoyllysine-residue acetyltransferase] S-acetyldihydrolipoyllysine (R02569, EC 2.3.1.12). Catalysed by pyruvate dehydrogenase E2 component (dihydrolipoyllysine-residue acetyltransferase): TK49_12365.
  Alternative to steps 1-3: Pyruvate => Acetyl-CoA. Pyruvate + CoA + NAD+ <=> Acetyl-CoA + CO2 + NADH + H+ (R00209, EC 1.2.1.104). Catalysed by pyruvate dehydrogenase E1 component: aceE; dihydrolipoyl dehydrogenase: TK49_10495, TK49_12355; pyruvate dehydrogenase E2 component (dihydrolipoyllysine-residue acetyltransferase): TK49_12365.
(4) Enzyme N6-(dihydrolipoyl)lysine <=> Enzyme N6-(lipoyl)lysine. Enzyme N6-(dihydrolipoyl)lysine + NAD+ <=> Enzyme N6-(lipoyl)lysine + NADH + H+ (R07618, EC 1.8.1.4). Catalysed by dihydrolipoyl dehydrogenase: TK49_10495, TK49_12355.

Glycolysis (Embden-Meyerhof pathway), glucose => pyruvate (module M00001, partly present):
(1) alpha-D-Glucose => alpha-D-Glucose 6-phosphate. ATP + alpha-D-Glucose <=> ADP + alpha-D-Glucose 6-phosphate (R01786, EC 2.7.1.2). Catalysed by glucokinase: TK49_18590.
(2) alpha-D-Glucose 6-phosphate <=> D-Fructose 6-phosphate (R13199, EC 5.3.1.9). Catalysed by glucose-6-phosphate isomerase: TK49_11945.
(3) D-Fructose 6-phosphate => D-Fructose 1,6-bisphosphate. Reaction R00756 or R05805.
(4) D-Fructose 1,6-bisphosphate <=> Glycerone phosphate + D-Glyceraldehyde 3-phosphate. Reaction R01068 (TK49_06980), as in step 7 of module M00003.
(5) Glycerone phosphate <=> D-Glyceraldehyde 3-phosphate. Reaction R01015 (TK49_13850), as in step 6 of module M00003.
(6) D-Glyceraldehyde 3-phosphate <=> 3-Phospho-D-glyceroyl phosphate. Reaction R01061 (TK49_06685), as in step 5 of module M00003.
(7) 3-Phospho-D-glyceroyl phosphate <=> 3-Phospho-D-glycerate. Reaction R01512 (TK49_06970), as in step 4 of module M00003.
(8) 3-Phospho-D-glycerate <=> 2-Phospho-D-glycerate. Reaction R01518 (gpmA, TK49_05570), as in step 3 of module M00003.
(9) 2-Phospho-D-glycerate <=> Phosphoenolpyruvate. Reaction R00658 (eno), as in step 2 of module M00003.
(10) Phosphoenolpyruvate => Pyruvate. ATP + Pyruvate <=> ADP + Phosphoenolpyruvate (R00200, EC 2.7.1.40). Catalysed by pyruvate kinase: TK49_02210, TK49_06975.

Further reactions:
  alpha-D-Glucose <=> beta-D-Glucose (R01602, EC 5.1.3.3). Catalysed by aldose 1-epimerase: TK49_06660, TK49_09660, TK49_20845.
  beta-D-Glucose => beta-D-Glucose 6-phosphate. ATP + beta-D-Glucose <=> ADP + beta-D-Glucose 6-phosphate (R01600, EC 2.7.1.2). Catalysed by glucokinase: TK49_18590.
  alpha-D-Glucose 6-phosphate <=> beta-D-Glucose 6-phosphate (R02739, EC 5.3.1.9). Catalysed by glucose-6-phosphate isomerase: TK49_11945.
  alpha-D-Glucose 6-phosphate <=> beta-D-Fructose 6-phosphate (R02740, EC 5.3.1.9). Catalysed by glucose-6-phosphate isomerase: TK49_11945.
  Pyruvate <=> Phosphoenolpyruvate. ATP + Pyruvate + H2O <=> AMP + Phosphoenolpyruvate + Orthophosphate (R00199, EC 2.7.9.2). Catalysed by pyruvate, water dikinase: TK49_11255.
  Acetate => Acetyl-CoA. ATP + Acetate + CoA <=> AMP + Diphosphate + Acetyl-CoA (R00235, EC 6.2.1.1). Catalysed by acetyl-CoA synthetase: TK49_13410, TK49_20305, TK49_21165.
  Acetaldehyde <=> Acetate. Acetaldehyde + NAD+ + H2O <=> Acetate + NADH + H+ (R00710, EC 1.2.1.3). Catalysed by aldehyde dehydrogenase (NAD+): TK49_11795, TK49_12880, TK49_15035.
  Acetaldehyde <=> Acetate. Acetaldehyde + NADP+ + H2O <=> Acetate + NADPH + H+ (R00711, EC 1.2.1.-). Catalysed by aldehyde dehydrogenase: TK49_14895.
  Ethanol <=> Acetaldehyde. Ethanol + NAD+ <=> Acetaldehyde + NADH + H+ (R00754, EC 1.1.1.1). Catalysed by S-(hydroxymethyl)glutathione dehydrogenase / alcohol dehydrogenase: TK49_07190; alcohol dehydrogenase, propanol-preferring: TK49_01555.
  D-Glucose 1-phosphate <=> alpha-D-Glucose 6-phosphate (R00959, EC 5.4.2.2). Catalysed by phosphomannomutase / phosphoglucomutase: TK49_07530.
  Ethanol <=> Acetaldehyde. Ethanol + 2 Ferricytochrome c <=> 2 Ferrocytochrome c + Acetaldehyde + 2 H+ (R05198, EC 1.1.2.8). Catalysed by alcohol dehydrogenase (cytochrome c): TK49_14875.

Modules complete in this genome:
  Glycolysis, core module involving three-carbon compounds (M00002)
  Gluconeogenesis, oxaloacetate => fructose-6P (M00003)
  Pyruvate oxidation, pyruvate => acetyl-CoA (M00307)
